# Secondary metabolism > terpenoids > carotenoid biosynthesis

Organism: Sequoiadendron giganteum
Source: MapMan bin assignment (PLAZA 5.0)

Secondary metabolism > terpenoids > carotenoid biosynthesis > carotenes (8):
SEGI_41204 SEGI_16934 SEGI_34351 SEGI_32332 SEGI_23173 SEGI_13435 SEGI_30255 SEGI_35229

Secondary metabolism > terpenoids > carotenoid biosynthesis > xanthophylls (10):
SEGI_08448, SEGI_37456, SEGI_13377, SEGI_15696, SEGI_21012, SEGI_19143, SEGI_03231, SEGI_40743, SEGI_14380, SEGI_18427

Secondary metabolism > terpenoids > carotenoid biosynthesis > apocarotenoids (4):
SEGI_31753, SEGI_03443, SEGI_13230, SEGI_30415

Identifier: 9.1.6
Parent bin: Secondary metabolism > terpenoids
Child terms with annotated genes: Secondary metabolism > terpenoids > carotenoid biosynthesis > carotenes (8); Secondary metabolism > terpenoids > carotenoid biosynthesis > xanthophylls (10); Secondary metabolism > terpenoids > carotenoid biosynthesis > apocarotenoids (4)
